Organism: Pan troglodytes

Ligands in cell-cell communication lists:
- IL13 (Interleukin-13): listed by ConnectomeDB2025; inferred from the human pair; PMID 8920992
- IL15: listed by ConnectomeDB2025; inferred from the human pair; PMID 8568232
- IL2: listed by ConnectomeDB2025; inferred from the human pair; PMID 8049354
- IL21: listed by ConnectomeDB2025; inferred from the human pair; PMID 11418623
- IL4 (Interleukin-4): listed by ConnectomeDB2025; inferred from the human pair; PMID 8266078
- IL7: listed by ConnectomeDB2025; inferred from the human pair; PMID 11858939, 7522165, 8128231, 8266077
- IL9: listed by ConnectomeDB2025; inferred from the human pair; PMID 9535918

Receptor: IL2RG